Organism: Halopseudomonas laoshanensis. Proteins placed by automatic annotation (unreviewed entries).

Sub-pathway: alpha-ribazole from 5,6-dimethylbenzimidazole
Step 1 of 2: nicotinate-nucleotide--dimethylbenzimidazole phosphoribosyltransferase (EC 2.4.2.21). Genes: cobT (DT594_13865, A0A7V7GSK7)
  5,6-dimethylbenzimidazole + nicotinate beta-D-ribonucleotide = alpha-ribazole 5'-phosphate + nicotinate + H(+) [RHEA:11196]

Pathway: alpha-ribazole biosynthesis (nucleoside biosynthesis) in Halopseudomonas laoshanensis.
